Nenf
Organism: Rattus norvegicus (translated from human by orthology)
Evidence: text mining, prediction, high-throughput screens or automatic expansion of pathway diagrams; not curated as such by hand
Identifier: Q6IUR5
Protein name: Neudesin

Text-mined or predicted regulation:
1. Tp53 (Cellular tumor antigen p53) regulates transcription of Nenf [PAZAR, DoRothEA confidence D; PMID 21394211]
2. Transcription factors without a cited paper, each regulates transcription of Nenf: A0A8I5ZMQ8, E2f4, Egr1, Ets1, Fos, Foxa1, Foxp1, Hnf4a, Mitf, Prdm14, Tfap2c, Zfp263 [PAZAR, DoRothEA confidence D]; F7EYG9, Tead2 [ReMap, DoRothEA confidence D]